Toluene degradation - Paenacidovorax monticola
KEGG pathway amon00623
Organism: Paenacidovorax monticola (Prokaryotes > Bacteria > Betaproteobacteria > Paenacidovorax)
The steps and any description are KEGG's general ones. This genome's genes are matched to them by orthology.
Class: Metabolism > Xenobiotics biodegradation and metabolism

## Reactions
- Toluene => o-Cresol. Toluene + Oxygen + NADH + H+ <=> o-Cresol + NAD+ + H2O (R03560, EC 1.14.13.243). Catalysed by phenol/toluene 2-monooxygenase (NADH) P3/A3: H9L24_14245; phenol/toluene 2-monooxygenase (NADH) P1/A1: H9L24_14255; phenol/toluene 2-monooxygenase (NADH) P2/A2: H9L24_14250; phenol/toluene 2-monooxygenase (NADH) P4/A4: H9L24_14240; phenol/toluene 2-monooxygenase (NADH) P5/A5: H9L24_14235; phenol/toluene 2-monooxygenase (NADH) P0/A0: H9L24_14260.
- o-Cresol => 2,3-Dihydroxytoluene. o-Cresol + Oxygen + NADH + H+ <=> 2,3-Dihydroxytoluene + NAD+ + H2O (R03608, EC 1.14.13.243). Catalysed by phenol/toluene 2-monooxygenase (NADH) P3/A3: H9L24_14245; phenol/toluene 2-monooxygenase (NADH) P1/A1: H9L24_14255; phenol/toluene 2-monooxygenase (NADH) P2/A2: H9L24_14250; phenol/toluene 2-monooxygenase (NADH) P4/A4: H9L24_14240; phenol/toluene 2-monooxygenase (NADH) P5/A5: H9L24_14235; phenol/toluene 2-monooxygenase (NADH) P0/A0: H9L24_14260.
- 3-Chloro-2-methyldienelactone => 3-Chloro-2-methylmaleylacetate. 3-Chloro-2-methyldienelactone + H2O <=> 3-Chloro-2-methylmaleylacetate (R09220, EC 3.1.1.45). Catalysed by carboxymethylenebutenolidase: H9L24_09945.
- 2-Chloro-5-methyl-cis-dienelactone => 2-Chloro-5-methylmaleylacetate. 2-Chloro-5-methyl-cis-dienelactone + H2O <=> 2-Chloro-5-methylmaleylacetate (R09222, EC 3.1.1.45). Catalysed by carboxymethylenebutenolidase: H9L24_09945.
